One subsystem of EMBL GEMs Mycobacterium intermedium DSM 44049, a genome-scale metabolic model of Mycobacterium intermedium DSM 44049: 54 reactions and 2 genes.
The model file names no subsystems; reactions are grouped by the subsystem or pathway that their identifiers have in BiGG, VMH, KEGG or MetaCyc, so a group may be only a fragment of its pathway.

- N-Acetylmuramate [extracellular space] -> N-Acetylmuramate [periplasm]. N-acetylmuramate transport via diffusion (extracellular to periplasm), no gene assigned.
- Acetate [extracellular space] <-> Acetate [periplasm]. Acetate transport via diffusion (extracellular to periplasm), encoded by WP_069421103.1.
- L-Arabinose [extracellular space] <-> L-Arabinose [periplasm]. L-arabinose transport via diffusion (extracellular to periplasm), no gene assigned.
- Butanesulfonate [extracellular space] <-> Butanesulfonate [periplasm]. Butanesulfonate transport via diffusion (extracellular to periplasm), encoded by WP_069421103.1.
- Butyrate (n-C4:0) [extracellular space] <-> Butyrate (n-C4:0) [periplasm]. Butyrate transport via diffusion (extracellular to periplasm), encoded by WP_069421103.1.
- Calcium [extracellular space] <-> Calcium [periplasm]. Calcium (Ca+2) transport via diffusion (extracellular to periplasm) (EC 3.6.3.8), encoded by WP_069421103.1.
- Cadmium [extracellular space] <-> Cadmium [periplasm]. Cadmium (Cd+2) transport via diffusion (extracellular to periplasm), encoded by WP_069421103.1.
- Chloride [extracellular space] <-> Chloride [periplasm]. Chloride (Cl-1) transport via diffusion (extracellular to periplasm), encoded by WP_069421103.1.
- CO2 [extracellular space] <-> CO2 [periplasm]. CO2 transport via diffusion (extracellular to periplasm), encoded by WP_069421103.1.
- Co2+ [extracellular space] <-> Co2+ [periplasm]. Cobalt (Co+2) transport via diffusion (extracellular to periplasm), encoded by WP_069421103.1.
- L-Carnitine [extracellular space] <-> L-Carnitine [periplasm]. L-carnitine transport via diffusion (extracellular to periplasm), no gene assigned.
- Cu2+ [extracellular space] <-> Cu2+ [periplasm]. Copper (Cu+2) transport via diffusion (extracellular to periplasm), encoded by WP_069421103.1.
- Cu+ [extracellular space] <-> Cu+ [periplasm]. Copper (Cu+1) transport via diffusion (extracellular to periplasm), encoded by WP_069421103.1.
- D Arabinose [extracellular space] <-> D Arabinose [periplasm]. D-arabinose transport via diffusion (extracellular to periplasm), encoded by WP_069418306.1.
- Decanoate (n-C10:0) [extracellular space] <-> Decanoate (n-C10:0) [periplasm]. Decanoate transport via diffusion (extracellular to periplasm), no gene assigned.
- Ethanesulfonate [extracellular space] <-> Ethanesulfonate [periplasm]. Ethanesulfonate transport via diffusion (extracellular to periplasm), encoded by WP_069421103.1.
- Ethanol [extracellular space] <-> Ethanol [periplasm]. Ethanol transport via diffusion (extracellular to periplasm), encoded by WP_069421103.1.
- Fe2+ [extracellular space] <-> Fe2+ [periplasm]. Iron (II) transport via diffusion (extracellular to periplasm), encoded by WP_069421103.1.
- Fe3+ [extracellular space] <-> Fe3+ [periplasm]. Iron (III) transport via diffusion (extracellular to periplasm), encoded by WP_069421103.1.
- Formate [extracellular space] <-> Formate [periplasm]. Formate transport via diffusion (extracellular to periplasm), encoded by WP_069421103.1.
- D-Galacturonate [extracellular space] <-> D-Galacturonate [periplasm]. D-galacturonate transport via diffusion (extracellular to periplasm), encoded by WP_069421103.1.
- D-Glucose [extracellular space] <-> D-Glucose [periplasm]. Glucose transport via diffusion (extracellular to periplasm), no gene assigned.
- D-Glucuronate [extracellular space] <-> D-Glucuronate [periplasm]. D-glucuronat transport via diffusion (extracellular to periplasm), encoded by WP_069421103.1.
- Glycine betaine [extracellular space] <-> Glycine betaine [periplasm]. Glycine betaine transport via diffusion (extracellular to periplasm), no gene assigned.
- Glycerol [extracellular space] <-> Glycerol [periplasm]. Glycerol transport via diffusion (extracellular to periplasm), encoded by WP_069421103.1.
- Reduced glutathione [extracellular space] <-> Reduced glutathione [periplasm]. Glutathione transport via diffusion (extracellular to periplasm), no gene assigned.
- H2O [extracellular space] <-> H2O [periplasm]. H2O transport via diffusion (extracellular to periplasm), encoded by WP_069421103.1 (can also be spontaneous).
- H2 [extracellular space] <-> H2 [periplasm]. Hydrogen transport via diffusion (extracellular to periplasm), encoded by WP_069421103.1.
- H+ [extracellular space] <-> H+ [periplasm]. Proton transport via diffusion (extracellular to periplasm), encoded by WP_069421103.1.
- Hypoxanthine [extracellular space] <-> Hypoxanthine [periplasm]. Hypoxanthine transport via diffusion (extracellular to periplasm), encoded by WP_069421103.1.
- Isethionic acid [extracellular space] <-> Isethionic acid [periplasm]. Isethionate transport via diffusion (extracellular to periplasm), encoded by WP_069421103.1.
- Potassium [extracellular space] <-> Potassium [periplasm]. Potassium transport via diffusion (extracellular to periplasm), encoded by WP_069421103.1.
- L-Leucine [extracellular space] <-> L-Leucine [periplasm]. L-leucine transport via diffusion (extracellular to periplasm), encoded by WP_069421103.1.
- Methanol [extracellular space] <-> Methanol [periplasm]. Methanol transport via diffusion (extracellular to periplasm), encoded by WP_069421103.1.
- Magnesium [extracellular space] <-> Magnesium [periplasm]. Magnesium (Mg+2) transport via diffusion (extracellular to periplasm), encoded by WP_069421103.1.
- Mn2+ [extracellular space] <-> Mn2+ [periplasm]. Manganese (Mn+2) transport via diffusion (extracellular to periplasm), encoded by WP_069421103.1.
- Molybdate [extracellular space] <-> Molybdate [periplasm]. Molybdate transport via diffusion (extracellular to periplasm), encoded by WP_069421103.1.
- Methanesulfonate [extracellular space] <-> Methanesulfonate [periplasm]. Methanesulfonate transport via diffusion (extracellular to periplasm), encoded by WP_069421103.1.
- Nitrous oxide [extracellular space] <-> Nitrous oxide [periplasm]. Nitrious oxide transport via diffusion (extracellular to periplasm), no gene assigned.
- Sodium [extracellular space] <-> Sodium [periplasm]. Sodium transport via diffusion (extracellular to periplasm), encoded by WP_069421103.1.
- Ammonium [extracellular space] <-> Ammonium [periplasm]. Ammonia transport via diffusion (extracellular to periplasm), encoded by WP_069421103.1 (can also be spontaneous).
- Nickel [extracellular space] <-> Nickel [periplasm]. Nickel transport via diffusion (extracellular to periplasm), encoded by WP_069421103.1.
- Nitrite [extracellular space] <-> Nitrite [periplasm]. Nitrite transport via diffusion (extracellular to periplasm), encoded by WP_069421103.1.
- Nitrate [extracellular space] <-> Nitrate [periplasm]. Nitrate transport via diffusion (extracellular to periplasm), encoded by WP_069421103.1.
- Nitric oxide [extracellular space] <-> Nitric oxide [periplasm]. Nitric oxide transport via diffusion (extracellular to periplasm), no gene assigned.
- Octanoate (n-C8:0) [extracellular space] <-> Octanoate (n-C8:0) [periplasm]. Octanoate transport via diffusion (extracellular to periplasm), no gene assigned.
- Phosphate [extracellular space] <-> Phosphate [periplasm]. Phosphate transport via diffusion (extracellular to periplasm), encoded by WP_069421103.1.
- Propionate (n-C3:0) [extracellular space] <-> Propionate (n-C3:0) [periplasm]. Propionate transport via diffusion, encoded by WP_069421103.1.
- Pyruvate [extracellular space] <-> Pyruvate [periplasm]. Pyruvate transport via diffusion (extracellular to periplasm), encoded by WP_069421103.1.
- Sulfate [extracellular space] <-> Sulfate [periplasm]. Sulfate transport via diffusion (extracellular to periplasm), encoded by WP_069421103.1.
- Sulfoacetate [extracellular space] <-> Sulfoacetate [periplasm]. Sulfoaceate transport via diffusion (extracellular to periplasm), encoded by WP_069421103.1.
- Taurine [extracellular space] <-> Taurine [periplasm]. Taurine transport via diffusion (extracellular to periplasm), encoded by WP_069421103.1.
- L-Valine [extracellular space] <-> L-Valine [periplasm]. L-valine transport via diffusion (extracellular to periplasm), encoded by WP_069421103.1.
- Zinc [extracellular space] <-> Zinc [periplasm]. Zinc (Zn+2) transport via diffusion (extracellular to periplasm), encoded by WP_069421103.1.

Subsystem: Transport, Outer Membrane Porin